A KEGG organism pathway
Organism: Shewanella youngdeokensis (Prokaryotes > Bacteria > other Gammaproteobacteria > Shewanella)
Projected from a reference pathway through KEGG orthologs, so not all of it need apply to this organism.
Only part of this genome's gene assignments is listed here.

## Reactions
  L-Glutamate <=> Ammonia + 2-Oxoglutarate. L-Glutamate + NAD+ + H2O <=> 2-Oxoglutarate + Ammonia + NADH + H+ (R00243, EC 1.4.1.2). Catalysed by glutamate dehydrogenase: RGE70_10515.
  L-Glutamate <=> Ammonia + 2-Oxoglutarate. L-Glutamate + NADP+ + H2O <=> 2-Oxoglutarate + Ammonia + NADPH + H+ (R00248, EC 1.4.1.13). Catalysed by glutamate synthase (NADPH) large chain: gltB (RGE70_13620).
  L-Glutamine + 2-Oxoglutarate => L-Glutamate. 2 L-Glutamate + NADP+ <=> L-Glutamine + 2-Oxoglutarate + NADPH + H+ (R00114, EC 1.4.1.13). Catalysed by glutamate synthase (NADPH) large chain: gltB.
  L-Glutamate => L-Glutamine. ATP + L-Glutamate + Ammonia <=> ADP + Orthophosphate + L-Glutamine (R00253, EC 6.3.1.2). Catalysed by glutamine synthetase: glnA (RGE70_16755).
  L-Glutamine => Ammonia + L-Glutamate. L-Glutamine + H2O <=> L-Glutamate + Ammonia (R00256, EC 3.5.1.2, 6.3.5.5). Catalysed by glutaminase: glsB (RGE70_13190); carbamoyl-phosphate synthase large subunit: carB (RGE70_04070); carbamoyl-phosphate synthase small subunit: carA (RGE70_04065).
  L-Glutamine => Carbamoyl phosphate. 2 ATP + L-Glutamine + HCO3- + H2O <=> 2 ADP + Orthophosphate + L-Glutamate + Carbamoyl phosphate (R00575, EC 6.3.5.5). Catalysed by carbamoyl-phosphate synthase large subunit: carB; carbamoyl-phosphate synthase small subunit: carA.
  L-Glutamine => D-Glucosamine 6-phosphate. L-Glutamine + D-Fructose 6-phosphate <=> L-Glutamate + D-Glucosamine 6-phosphate (R00768, EC 2.6.1.16). Catalysed by glutamine---fructose-6-phosphate transaminase (isomerizing): glmS (RGE70_18430).
  L-Glutamine => 5-Phosphoribosylamine. 5-Phosphoribosylamine + Diphosphate + L-Glutamate <=> L-Glutamine + 5-Phospho-alpha-D-ribose 1-diphosphate + H2O (R01072, EC 2.4.2.14). Catalysed by amidophosphoribosyltransferase: purF (RGE70_11675).
  (S)-1-Pyrroline-5-carboxylate <=> L-Glutamate. (S)-1-Pyrroline-5-carboxylate + NAD+ + 2 H2O <=> L-Glutamate + NADH + H+ (R00707, EC 1.2.1.88). Catalysed by RHH-type transcriptional regulator, proline utilization regulon repressor / proline dehydrogenase / delta 1-pyrroline-5-carboxylate dehydrogenase: putA (RGE70_14790).
  (S)-1-Pyrroline-5-carboxylate <=> L-Glutamate. (S)-1-Pyrroline-5-carboxylate + NADP+ + 2 H2O <=> L-Glutamate + NADPH + H+ (R00708, EC 1.2.1.88). Catalysed by RHH-type transcriptional regulator, proline utilization regulon repressor / proline dehydrogenase / delta 1-pyrroline-5-carboxylate dehydrogenase: putA.
  Pyruvate => L-Alanine. L-Alanine + NAD+ + H2O <=> Pyruvate + Ammonia + NADH + H+ (R00396, EC 1.4.1.1). Catalysed by alanine dehydrogenase: ald (RGE70_09715).
  L-Alanine => Pyruvate. L-Alanine + Glyoxylate <=> Pyruvate + Glycine (R00369, EC 2.6.1.44). Catalysed by alanine-glyoxylate transaminase / serine-glyoxylate transaminase / serine-pyruvate transaminase: RGE70_16520.
  L-Aspartate => Oxaloacetate. L-Aspartate + H2O + Oxygen <=> Oxaloacetate + Ammonia + Hydrogen peroxide (R00357, EC 1.4.3.16). Catalysed by L-aspartate oxidase: nadB (RGE70_13545).
  L-Asparagine => L-Aspartate. L-Asparagine + H2O <=> L-Aspartate + Ammonia (R00485, EC 3.5.1.1). Catalysed by L-asparaginase: ansA (RGE70_08710).
  L-Aspartate <=> L-Asparagine. ATP + L-Aspartate + L-Glutamine + H2O <=> AMP + Diphosphate + L-Asparagine + L-Glutamate (R00578, EC 6.3.5.4). Catalysed by asparagine synthase (glutamine-hydrolysing): asnB (RGE70_06840).
  N6-(1,2-Dicarboxyethyl)-AMP => Fumarate. N6-(1,2-Dicarboxyethyl)-AMP <=> Fumarate + AMP (R01083, EC 4.3.2.2). Catalysed by adenylosuccinate lyase: purB (RGE70_07075).
  N-(L-Arginino)succinate => Fumarate. N-(L-Arginino)succinate <=> Fumarate + L-Arginine (R01086, EC 4.3.2.1). Catalysed by argininosuccinate lyase: argH (RGE70_17685).

The pathway described above: Alanine, aspartate and glutamate metabolism - Shewanella youngdeokensis
KEGG pathway syou00250
Class: Metabolism > Amino acid metabolism
